AGORA2 Propionibacterium acidifaciens F0233: Thiamine metabolism
Organism: Propionibacterium acidifaciens F0233
6 reactions and 4 genes.
Reactions are grouped by the subsystem they have in other AGORA2 strains.

1. hydroxyethylthiazole kinase (HETZK), EC 2.7.1.50
   4-Methyl-5-(2-hydroxyethyl)-thiazole + ATP => 4-Methyl-5-(2-phosphoethyl)-thiazole + ADP + H+  (cytoplasm)
   Genes: HMPREF0682_RS12025
   MetaNetX MNXR2946

2. thiamine-phosphate diphosphorylase (TMPPP), EC 2.5.1.3
   2-Methyl-4-amino-5-hydroxymethylpyrimidine diphosphate + 4-Methyl-5-(2-phosphoethyl)-thiazole + H+ => Diphosphate + Thiamin monophosphate  (cytoplasm)
   Genes: HMPREF0682_RS12030
   MetaNetX MNXR55960

3. hydroxymethylpyrimidine kinase (ATP) (HMPK1), EC 2.7.1.49
   4-Amino-5-hydroxymethyl-2-methylpyrimidine + ATP => 4-Amino-2-methyl-5-phosphomethylpyrimidine + ADP + H+  (cytoplasm)
   Genes: HMPREF0682_RS12035
   MetaNetX MNXR2985

4. phosphomethylpyrimidine kinase (PMPK), EC 2.7.4.7
   4-Amino-2-methyl-5-phosphomethylpyrimidine + ATP => 2-Methyl-4-amino-5-hydroxymethylpyrimidine diphosphate + ADP  (cytoplasm)
   Genes: HMPREF0682_RS12035
   MetaNetX MNXR69768

5. thiazole phosphate synthesis (THZPSN)
   ATP + L-cysteine + 1-deoxy-D-xylulose 5-phosphate + L-tyrosine => 4-Hydroxy-benzyl alcohol + 4-Methyl-5-(2-phosphoethyl)-thiazole + L-alanine + AMP + CO2 + H2O + H+ + Diphosphate  (cytoplasm)
   Genes: unknown genes and HMPREF0682_RS08470
   MetaNetX MNXR69971

6. Thiamin Pyrophosphokinase (Ec 2.7.6.2) (TMDPK)
   ATP + Thiamin => AMP + H+ + Thiamine diphosphate  (cytoplasm)
   KEGG R00619; MetaNetX MNXR104886